XMP biosynthesis via de novo pathway in Cryobacterium adonitolivorans

Class: Purine metabolism. Proteins placed by automatic annotation (unreviewed entries).

Sub-pathway: XMP from IMP
Step 1 of 1: IMP dehydrogenase (EC 1.1.1.205). Genes: guaB (E3O42_06105, A0A4V3ICX7)
  IMP + NAD(+) + H2O = XMP + NADH + H(+) [RHEA:11708]
